L-asparagine biosynthesis II

Organism: Prunus persica
Source: PpersicaCyc enzyme list, placed on PMN pathways by enzyme name (computationally predicted pathway/genome database)

Identifier: ASPARAGINESYN-PWY
Synonyms: L-asparagine - L-aspartate pathway
Pathway class: L-asparagine Biosynthesis
Part of: superpathway of L-asparagine biosynthesis
Evidence in the reference record: experimental

Reaction steps:
1. ATP + L-aspartate + ammonium => diphosphate + AMP + L-asparagine + H+ (EC 6.3.1.1; ASNSYNA-RXN)
   enzyme: asparagine synthetase, encoded by Prupe.1G288300, Prupe.6G054800, Prupe.6G186800

Genes (3): Prupe.1G288300, Prupe.6G054800, Prupe.6G186800
